D-serine metabolism

Organism: Salvia miltiorrhiza Bunge
Source: RedsageCyc enzyme list, placed on PMN pathways by enzyme name (computationally predicted pathway/genome database)

Identifier: PWY-6196
Synonyms: serine racemization; D serine biosynthesis
Pathway class: D-Amino Acid Degradation; Other Amino Acid Biosynthesis
Sub-pathways: D-serine degradation
Linked pathways: L-serine -> L-serine biosynthesis I
Evidence in the reference record: experimental
References: PMID 19249065

Summary (from the reference record of this pathway):
D-Amino acids are synthesized by amino acid racemases that catalyze the racemization of L- and D-amino acids, and a number of the enzymes such as alanine, aspartate, glutamate, serine, and phenylalanine racemase have been isolated and their genes cloned from microorganisms. Serine racemase is a unique enzyme discovered in eukaryotes, which requires pyridoxal 5-phosphate (PLP) as a coenzyme [PMID 19249065]. In plants, a number of D-amino acids such as D-alanine, D-aspartate, and D-glutamate were detected in pea seedlings barley grain, blossoms of hops and tobacco leaves.

Steps:
1. L-serine <=> D-serine (EC 5.1.1.10, 5.1.1.18; 5.1.1.18-RXN)
   enzyme: serine racemase, encoded by SMIL_00012379
[D-serine degradation]
2. D-serine => 2-aminoprop-2-enoate + H2O (RXN-15581)
   enzyme: D-serine ammonia-lyase (pyruvate-forming), encoded by SMIL_00012379
3. 2-aminoprop-2-enoate => 2-iminopropanoate (RXN-15124; spontaneous)
4. 2-iminopropanoate + H2O => pyruvate + ammonium (EC 3.5.99.10; RXN-15127; spontaneous)
   enzyme: 2-iminopropanoate deaminase, encoded by SMIL_00019315, SMIL_00016730

Genes (3): SMIL_00012379, SMIL_00019315, SMIL_00016730
